Carbohydrate-active enzymes of one genome, by CAZy family (locus or protein name [GenBank protein]).
Glycoside Hydrolases (GH) in 33 proteins; GlycosylTransferases (GT) in 18 proteins; Carbohydrate Esterases (CE) in 3 proteins; Carbohydrate-Binding Modules (CBM) in 10 proteins

GH1 (3): B8A41_03940 [QJS97795.1]; B8A41_03900 [QJS97787.1]; B8A41_08585 [QJS98627.1]
GH2 (1): B8A41_04020 [QJS97810.1]
GH2+GH20+GH20 (1): B8A41_00245 [QJS97155.1]
GH3 (1): B8A41_02725 (NagZ) [QJS97571.1]
GH13 (5): B8A41_06835 [QJS98330.1]; B8A41_02740 [QJS97574.1]; B8A41_01565 [QJS97366.1]; B8A41_01925 (TreC) [QJS97426.1]; B8A41_02165 [QJS97469.1]
GH20 (1): B8A41_03725 (fragment) [QJS97753.1]
GH23 (1): B8A41_04565 [QJS97904.1]
GH29 (2): B8A41_02730 [QJS97572.1]; B8A41_08565 [QJS98822.1]
GH32 (1): B8A41_07400 [QJS98811.1]
GH33 (1): B8A41_03985 [QJS97803.1]
GH38 (1): B8A41_08580 [QJS98626.1]
GH73 (1): B8A41_07345 [QJS98420.1]
GH73+CBM50 (1): B8A41_00495 [QJS97200.1]
GH84+CBM32+CBM32+CBM32+GH20+CBM32 (1): B8A41_04860 [QJS97962.1]
GH92 (1): B8A41_08575 [QJS98625.1]
GH101+CBM32 (1): B8A41_04855 [QJS97961.1]
GH112 (1): B8A41_00795 (GnpA) [QJS97252.1]
GH125 (1): B8A41_08590 [QJS98628.1]
GH170 (1): B8A41_03950 [QJS97797.1]
GT2 (5): B8A41_06960 [QJS98355.1]; B8A41_05775 [QJS98136.1]; B8A41_06925 [QJS98348.1]; B8A41_06970 [QJS98357.1]; B8A41_05770 [QJS98135.1]
GT4 (4): B8A41_01605 [QJS97373.1]; B8A41_00175 [QJS97142.1]; B8A41_01595 [QJS97372.1]; B8A41_00565 [QJS97214.1]
GT5 (1): B8A41_06845 (GlgA) [QJS98332.1]
GT26 (1): B8A41_00180 [QJS97143.1]
GT28 (1): B8A41_08010 (MurG) [QJS98542.1]
GT35 (1): B8A41_06840 [QJS98331.1]
GT51 (3): B8A41_07485 [QJS98445.1]; B8A41_05555 [QJS98096.1]; B8A41_07060 [QJS98374.1]
GT119 (2): B8A41_01465 [QJS97348.1]; B8A41_01470 [QJS97349.1]
CE4 (1): B8A41_00300 [QJS97166.1]
CE9 (2): B8A41_00160 (NagA) [QJS97139.1]; B8A41_09110 (NagA) [QJS98721.1]
CBM32+GH85 (1): B8A41_08225 [QJS98583.1]
CBM40+GH33 (1): B8A41_08245 [QJS98584.1]
CBM41+GH13 (1): B8A41_01540 [QJS97361.1]
CBM48+GH13 (1): B8A41_06860 (GlgB) [QJS98335.1]
CBM50 (1): B8A41_07860 [QJS98515.1]
CBM50+CBM50 (1): B8A41_05820 [QJS98142.1]
CBM50+GH73+CBM50+CBM50+CBM50 (1): B8A41_07200 [QJS98398.1]

This is Dolosigranulum pigrum KPL1934_CDC4709-98.